D-ribose degradation in Paracoccus hibiscisoli

Class: Carbohydrate metabolism. Proteins placed by automatic annotation (unreviewed entries).

Sub-pathway: D-ribose 5-phosphate from beta-D-ribopyranose
Step 1 of 2: D-ribose pyranase (EC 5.4.99.62). Genes: rbsD (FA740_02005, A0A4U0QXS5)
  beta-D-ribopyranose = beta-D-ribofuranose [RHEA:25432]
Step 2 of 2: ribokinase (EC 2.7.1.15). Genes: rbsK (FA740_09535, A0A4U0QR19), rbsK (FA740_07405, A0A4U0QSX4)
  D-ribose + ATP = D-ribose 5-phosphate + ADP + H(+) [RHEA:13697]
